# Protein homeostasis > ubiquitin-proteasome system > ubiquitin-fold protein conjugation > Cullin-based ubiquitylation complexes > CUL4-DDB1 E3 ubiquitin ligase complexes > core adapter component DDB1

Organism: Digitaria exilis
Source: MapMan bin assignment (PLAZA 5.0)

Genes assigned to this bin (2):
- Dexi3A01G0014710
- Dexi3B01G0014910

Identifier: 19.2.2.8.3.2
Parent bin: Protein homeostasis > ubiquitin-proteasome system > ubiquitin-fold protein conjugation > Cullin-based ubiquitylation complexes > CUL4-DDB1 E3 ubiquitin ligase complexes
